Organism: Rattus norvegicus (translated from human by orthology)
Evidence: text mining, prediction, high-throughput screens or automatic expansion of pathway diagrams; not curated as such by hand

Text-mined or predicted regulation:
Transcription factors without a cited paper, each regulates transcription of [this gene product]: A0A8I5ZMQ8 [ARACNe-GTEx, ENCODE-proximal, JASPAR, PAZAR, DoRothEA confidence B]; A6HTZ6, Rad21 [ENCODE-proximal]; Egr1, Foxa1, Hnf4a, Spi1 [PAZAR, DoRothEA confidence D]; Nr2c2 [ReMap, DoRothEA confidence D]

Target: Pigc
Identifier: Q5PQQ4
Protein name: Phosphatidylinositol N-acetylglucosaminyltransferase subunit C